A KEGG organism pathway
Organism: Acinetobacter guillouiae (Prokaryotes > Bacteria > other Gammaproteobacteria > Acinetobacter)
Genes are placed on KEGG's reference pathway by orthology. The organism may not use every step.

Reaction sequence 1
Step 1: UDP-glucose => UDP-glucuronate. UDP-glucose + H2O + 2 NAD+ <=> UDP-glucuronate + 2 NADH + 2 H+ (R00286, EC 1.1.1.22). Catalysed by UDPglucose 6-dehydrogenase: ugd (AS4_06680), AS4_42420.
Step 2: UDP-glucuronate <=> UDP-D-galacturonate (R01385, EC 5.1.3.6). Catalysed by UDP-glucuronate 4-epimerase: AS4_06670.

Further reactions
D-Glucuronolactone <=> D-Glucarate. D-Glucuronolactone + NAD+ + 2 H2O <=> D-Glucarate + NADH + H+ (R02957, EC 1.2.1.3). Catalysed by aldehyde dehydrogenase (NAD+): AS4_21680, pcd (AS4_29610).
2,5-Dioxopentanoate <=> 2-Oxoglutarate. 2,5-Dioxopentanoate + NADP+ + H2O <=> 2-Oxoglutarate + NADPH + H+ (R00264, EC 1.2.1.3). Catalysed by aldehyde dehydrogenase (NAD+): AS4_21680, pcd.

This pathway is Ascorbate and aldarate metabolism - Acinetobacter guillouiae.
KEGG pathway agu00053
Class: Metabolism > Carbohydrate metabolism

Modules complete in this genome
UDP-GlcA/GalA biosynthesis, UDP-Glc => UDP-GlcA => UDP-GalA (M00999)
